A KEGG organism pathway
Organism: Dermacoccus nishinomiyaensis (Prokaryotes > Bacteria > Actinomycetota > Dermacoccus)
Derived from the reference map by orthology, which does not show that the pathway is active here.

## Reaction sequence 1 (genes listed for only part of it)
Step 1: D-Glucose 1-phosphate => dTDP-glucose. dTTP + D-Glucose 1-phosphate <=> Diphosphate + dTDP-glucose (R02328, EC 2.7.7.24). Catalysed by glucose-1-phosphate thymidylyltransferase: HX89_04695.
Step 2: dTDP-glucose => dTDP-4-oxo-6-deoxy-D-glucose. dTDP-glucose <=> dTDP-4-oxo-6-deoxy-D-glucose + H2O (R06513, EC 4.2.1.46). Catalysed by dTDP-glucose 4,6-dehydratase: HX89_04700, HX89_07990.
Step 3: dTDP-4-oxo-6-deoxy-D-glucose <=> dTDP-4-dehydro-beta-L-rhamnose (R06514, EC 5.1.3.13). Catalysed by dTDP-4-dehydrorhamnose 3,5-epimerase: HX89_04690.
Step 4: dTDP-4-dehydro-beta-L-rhamnose => dTDP-L-rhamnose. Reaction R02777. No gene is listed for this step.

## Further reactions
D-Glucose 1-phosphate <=> D-Glucose 6-phosphate (R08639, EC 5.4.2.2). Catalysed by phosphoglucomutase: HX89_04970.
D-Glucose 6-phosphate <=> 1D-myo-Inositol 3-phosphate (R07324, EC 5.5.1.4). Catalysed by myo-inositol-1-phosphate synthase: HX89_00440.
1D-myo-Inositol 3-phosphate => myo-Inositol. 1D-myo-Inositol 3-phosphate + H2O <=> myo-Inositol + Orthophosphate (R01187, EC 3.1.3.25). Catalysed by myo-inositol-1(or 4)-monophosphatase: HX89_06365.
D-Glucose => D-Glucose 6-phosphate. ATP + D-Glucose <=> ADP + D-Glucose 6-phosphate (R00299, EC 2.7.1.2). Catalysed by glucokinase: HX89_06165, HX89_06170.

Name of this pathway: Streptomycin biosynthesis - Dermacoccus nishinomiyaensis
KEGG pathway dni00521
Class: Metabolism > Biosynthesis of other secondary metabolites

Streptomycin is an aminocyclitol-aminoglycoside antibiotic produced by Streptomyces griseus. Streptomycin consists of aminocyclitol (streptidine), 6-deoxyhexose (streptose), and N-methyl-L-glucosamine moieties, which are formed by independent biosynthetic pathways. All of the moieties are derived from D-glucose. The streptidine moiety is synthesized via myo-inositol, which is then oxidized at C-1 and transaminated to give scyllo-inosamine. After phosphorylation, the compound is transamidinated by arginine. The same procedure is repeated at the C-3 position. The streptose moiety is made from D-glucose via a dTDP-glucose pathway. The exact biosynthetic route for the N-methyl-L-glucosamine moiety is unknown, though the biosynthetic gene cluster have been proposed.
